# Lipid metabolism > fatty acid biosynthesis > mitochondrial fatty acid synthase (mtFAS) system > phosphopantetheinyl transferase (mtPPT)

Organism: Daucus carota
Source: MapMan bin assignment (PLAZA 5.0)

Genes assigned to this bin (1):
- DCAR_013399

Identifier: 5.1.5.2
Parent bin: Lipid metabolism > fatty acid biosynthesis > mitochondrial fatty acid synthase (mtFAS) system
